Pathway: Amino sugar and nucleotide sugar metabolism - Methylobacterium fujisawaense
KEGG pathway mfuj00520
Organism: Methylobacterium fujisawaense (Prokaryotes > Bacteria > Alphaproteobacteria > Methylobacterium)
Projected from a reference pathway through KEGG orthologs, so not all of it need apply to this organism.
Only part of this genome's gene assignments is listed here.
Class: Metabolism > Glycan biosynthesis and metabolism

## UDP-MurNAc biosynthesis, Fru-6P => UDP-MurNAc (module M00995, complete in this genome)
(1) D-Fructose 6-phosphate => D-Glucosamine 6-phosphate. L-Glutamine + D-Fructose 6-phosphate <=> L-Glutamate + D-Glucosamine 6-phosphate (R00768, EC 2.6.1.16). Catalysed by glutamine---fructose-6-phosphate transaminase (isomerizing): glmS (ABC766_27670).
(2) D-Glucosamine 6-phosphate <=> alpha-D-Glucosamine 1-phosphate. alpha-D-Glucosamine 1-phosphate <=> D-Glucosamine 6-phosphate (R02060, EC 5.4.2.10). Catalysed by phosphoglucosamine mutase: glmM (ABC766_17335).
(3) alpha-D-Glucosamine 1-phosphate => N-Acetyl-alpha-D-glucosamine 1-phosphate. Acetyl-CoA + alpha-D-Glucosamine 1-phosphate <=> CoA + N-Acetyl-alpha-D-glucosamine 1-phosphate (R05332, EC 2.3.1.157). Catalysed by bifunctional UDP-N-acetylglucosamine pyrophosphorylase / glucosamine-1-phosphate N-acetyltransferase: glmU (ABC766_27665).
(4) N-Acetyl-alpha-D-glucosamine 1-phosphate => UDP-N-acetyl-alpha-D-glucosamine. UTP + N-Acetyl-alpha-D-glucosamine 1-phosphate <=> Diphosphate + UDP-N-acetyl-alpha-D-glucosamine (R00416, EC 2.7.7.23). Catalysed by bifunctional UDP-N-acetylglucosamine pyrophosphorylase / glucosamine-1-phosphate N-acetyltransferase: glmU.
(5) UDP-N-acetyl-alpha-D-glucosamine => UDP-N-acetyl-3-(1-carboxyvinyl)-D-glucosamine. Phosphoenolpyruvate + UDP-N-acetyl-alpha-D-glucosamine <=> UDP-N-acetyl-3-(1-carboxyvinyl)-D-glucosamine + Orthophosphate (R00660, EC 2.5.1.7). Catalysed by UDP-N-acetylglucosamine 1-carboxyvinyltransferase: murA (ABC766_21795).
(6) UDP-N-acetyl-3-(1-carboxyvinyl)-D-glucosamine => UDP-N-acetylmuramate. UDP-N-acetylmuramate + NAD+ <=> UDP-N-acetyl-3-(1-carboxyvinyl)-D-glucosamine + NADH + H+ (R03191, EC 1.3.1.98). Catalysed by UDP-N-acetylmuramate dehydrogenase: murB (ABC766_28045). Alternatively: UDP-N-acetylmuramate + NADP+ <=> UDP-N-acetyl-3-(1-carboxyvinyl)-D-glucosamine + NADPH + H+ (R03192, EC 1.3.1.98). Catalysed by UDP-N-acetylmuramate dehydrogenase: murB.

## GDP-Man biosynthesis, Fru-6P => GDP-Man (module M01000, complete in this genome)
(1) D-Fructose 6-phosphate <=> D-Mannose 6-phosphate. D-Mannose 6-phosphate <=> D-Fructose 6-phosphate (R00772, EC 5.3.1.8). Catalysed by mannose-1-phosphate guanylyltransferase / mannose-6-phosphate isomerase: ABC766_13145.
(2) D-Mannose 6-phosphate <=> D-Mannose 1-phosphate. Reaction R01818.
(3) D-Mannose 1-phosphate <=> GDP-mannose. GTP + D-Mannose 1-phosphate <=> Diphosphate + GDP-mannose (R00885, EC 2.7.7.13). Catalysed by mannose-1-phosphate guanylyltransferase / mannose-6-phosphate isomerase: ABC766_13145.

## Further reactions
- N-Acetylmuramate => N-Acetylmuramic acid alpha-1-phosphate. N-Acetylmuramate + ATP <=> N-Acetylmuramic acid alpha-1-phosphate + ADP (R11024, EC 2.7.1.221). Catalysed by N-acetylmuramate 1-kinase: tsaE (ABC766_15830).
- D-Glucose 1-phosphate <=> UDP-glucose. UTP + D-Glucose 1-phosphate <=> Diphosphate + UDP-glucose (R00289, EC 2.7.7.9). Catalysed by UTP--glucose-1-phosphate uridylyltransferase: galU (ABC766_10780).
- N-Acetyl-D-glucosamine => N-Acetyl-alpha-D-glucosamine 1-phosphate. N-Acetyl-D-glucosamine + ATP <=> N-Acetyl-alpha-D-glucosamine 1-phosphate + ADP (R08968, EC 2.7.1.162, 2.7.1.-). Catalysed by N-acetylmuramate 1-kinase: tsaE.
- Chitobiose => N-Acetyl-D-glucosamine. Chitobiose + H2O <=> 2 N-Acetyl-D-glucosamine (R00022, EC 3.2.1.52). Catalysed by beta-N-acetylhexosaminidase: nagZ (ABC766_26475).
- D-Glucose 1-phosphate => dTDP-glucose. dTTP + D-Glucose 1-phosphate <=> Diphosphate + dTDP-glucose (R02328, EC 2.7.7.24). Catalysed by glucose-1-phosphate thymidylyltransferase: rfbA (ABC766_03055), rfbA (ABC766_27930).
- D-Fructose => D-Fructose 6-phosphate. ATP + D-Fructose <=> ADP + D-Fructose 6-phosphate (R00760, EC 2.7.1.4). Catalysed by fructokinase: ABC766_29195.

## Modules complete in this genome
- UDP-Glc biosynthesis, Glc => UDP-Glc (M00549)
- UDP-GlcNAc biosynthesis, prokaryotes, Fru-6P => UDP-GlcNAc (M00909)
- UDP-MurNAc biosynthesis, Fru-6P => UDP-MurNAc (M00995)
- GDP-Man biosynthesis, Fru-6P => GDP-Man (M01000)
